LPS lipid A biosynthesis in Myroides phaeus

Class: Bacterial outer membrane biogenesis. Proteins placed by automatic annotation (unreviewed entries).

Member: UDP-3-O-(3-hydroxymyristoyl)glucosamine N-acyltransferase (EC 2.3.1.191). Genes: lpxD (SAMN05421818_11090, A0A1G8EF72)
  a UDP-3-O-[(3R)-3-hydroxyacyl]-alpha-D-glucosamine + a (3R)-hydroxyacyl-[ACP] = a UDP-2-N,3-O-bis[(3R)-3-hydroxyacyl]-alpha-D-glucosamine + holo-[ACP] + H(+) [RHEA:53836]
